Selenocompound metabolism - Porcisia hertigi
KEGG pathway phet00450
Organism: Porcisia hertigi (Eukaryotes > Protists > Euglenozoa > Kinetoplasts)
Genes are placed on KEGG's reference pathway by orthology. The organism may not use every step.
Class: Metabolism > Metabolism of other amino acids

Reactions
  Hydrogen selenide => Selenophosphoric acid. ATP + Hydrogen selenide + H2O <=> AMP + Selenophosphoric acid + Orthophosphate (R03595, EC 2.7.9.3). Catalysed by selenide, water dikinase: JKF63_00819 (94286945).
  O-Phosphoseryl-tRNA(Sec) + Selenophosphoric acid => L-Selenocysteinyl-tRNA(Sec). O-Phosphoseryl-tRNA(Sec) + Selenophosphoric acid + H2O <=> L-Selenocysteinyl-tRNA(Sec) + 2 Orthophosphate (R08224, EC 2.9.1.2). Catalysed by O-phospho-L-seryl-tRNASec:L-selenocysteinyl-tRNA synthase: JKF63_06877 (94292902).
  L-Selenocystathionine => Selenohomocysteine. L-Selenocystathionine + H2O <=> Selenohomocysteine + Ammonia + Pyruvate (R04941, EC 4.4.1.13). Catalysed by cysteine-S-conjugate beta-lyase: JKF63_06692 (94292718).
  Selenohomocysteine => L-Selenomethionine. Selenohomocysteine + 5-Methyltetrahydropteroyltri-L-glutamate <=> L-Selenomethionine + Tetrahydropteroyltri-L-glutamate (R09365, EC 2.1.1.14). Catalysed by 5-methyltetrahydropteroyltriglutamate--homocysteine methyltransferase: JKF63_03740 (94289816), JKF63_05716 (94291748).
  L-Selenomethionine => Selenomethionyl-tRNA(Met). ATP + L-Selenomethionine + tRNA(Met) <=> AMP + Diphosphate + Selenomethionyl-tRNA(Met) (R04773, EC 6.1.1.10). Catalysed by methionyl-tRNA synthetase: JKF63_05057 (94291104).
